Protoporphyrin-IX biosynthesis in Enterobacter cloacae

Class: Porphyrin-containing compound metabolism. Proteins placed by automatic annotation (unreviewed entries).

Sub-pathway: coproporphyrinogen-III from 5-aminolevulinate
Step 1 of 4: porphobilinogen synthase (EC 4.2.1.24). Genes: hemB (Q70L85)
  2 5-aminolevulinate = porphobilinogen + 2 H2O + H(+) [RHEA:24064]
